A KEGG organism pathway
Organism: Mycobacterium senriense (Prokaryotes > Bacteria > Actinomycetota > Mycobacterium)
Projected from a reference pathway through KEGG orthologs, so not all of it need apply to this organism.
Only part of this genome's gene assignments is listed here.

Reactions:
Daidzin => Daidzein. Daidzin + H2O <=> Daidzein + beta-D-Glucose (R13051, EC 3.2.1.21). Catalysed by beta-glucosidase: bglS (MTY59_12510).
Genistin => Genistein. Genistin + H2O <=> Genistein + beta-D-Glucose (R13052, EC 3.2.1.21). Catalysed by beta-glucosidase: bglS.
Isoquercitrin => Quercetin. Isoquercitrin + H2O <=> Quercetin + beta-D-Glucose (R13065, EC 3.2.1.21). Catalysed by beta-glucosidase: bglS.
Naringenin 7-O-beta-D-glucoside => Naringenin. Naringenin 7-O-beta-D-glucoside + H2O <=> Naringenin + beta-D-Glucose (R13081, EC 3.2.1.21). Catalysed by beta-glucosidase: bglS.

Name of this pathway: Degradation of flavonoids - Mycobacterium senriense
KEGG pathway mser00946
Class: Metabolism > Biosynthesis of other secondary metabolites
